AGORA2 Paeniclostridium sordellii JGS445: genome-scale metabolic model of Paeniclostridium sordellii JGS445 (version 2.01)
AGORA2 reconstructs the metabolism of human-associated microbes: drafts from KBase/ModelSEED refined with the DEMETER pipeline (Heinken et al. 2023, PMID 36658342).

The model has 1085 reactions, 997 metabolites and 694 genes. Metabolites by compartment: cytoplasm 856, extracellular 141.
Reactions are grouped by the subsystem they have in other AGORA2 strains.

Subsystems (reactions, genes):
- Exchange/demand reaction: 151, 110
- Transport, extracellular: 150, 135
- Glycerophospholipid metabolism: 148, 19
- Fatty acid synthesis: 82, 8
- Nucleotide interconversion: 44, 33
- Cell wall biosynthesis: 36, 21
- Glycolysis/gluconeogenesis: 29, 27
- Vitamin B12 metabolism: 23, 12
- Folate metabolism: 22, 17
- Pyrimidine synthesis: 22, 16
- Pyruvate metabolism: 18, 21
- Peptide metabolism: 18, 7
- Valine, leucine, and isoleucine metabolism: 17, 3
- Arginine and proline metabolism: 17, 34
- Aminosugar metabolism: 15, 18
- Terpenoid backbone biosynthesis: 14, 10
- Pentose phosphate pathway: 14, 15
- Citric acid cycle: 13, 11
- Ubiquinone and other terpenoid-quinone biosynthesis: 13, 0
- Phenylalanine metabolism: 13, 9
- Methionine and cysteine metabolism: 12, 13
- Pyrimidine catabolism: 12, 11
- Purine synthesis: 11, 9
- Glycine, serine, alanine, and threonine metabolism: 11, 11
- Purine catabolism: 9, 12
- CoA synthesis: 9, 7
- Vitamin B2 metabolism: 9, 8
- Fructose and mannose metabolism: 9, 10
- Propanoate metabolism: 9, 6
- NAD metabolism: 9, 11
- Glutamate metabolism: 8, 13
- Butanoate metabolism: 7, 5
- Pentose and glucuronate interconversions: 7, 5
- Glyoxylate and dicarboxylate metabolism: 7, 5
- Thiamine metabolism: 7, 10
- Alanine and aspartate metabolism: 6, 13
- Respiration: 6, 9
- Galactose metabolism: 6, 10
- Biotin metabolism: 5, 7
- Heme synthesis: 5, 5
- Lysine metabolism: 5, 5
- Vitamin B6 metabolism: 5, 3
- Histidine metabolism: 5, 5
- Nucleotide salvage pathway: 4, 5
- Urea cycle: 4, 4
- Cholesterol metabolism: 4, 5
- Starch and sucrose metabolism: 4, 4
- Beta-alanine metabolism: 3, 1
- Plant polysaccharide degradation: 3, 1
- Tyrosine metabolism: 2, 10
- Tryptophan metabolism: 2, 1
- Fatty acid oxidation: 2, 3
- Glutathione metabolism: 2, 7
- Sulfur metabolism: 2, 4
- tRNA Charging: 2, 2
- ROS detoxification: 2, 5
- Benzoate degradation: 1, 0
- Tetrahydrobiopterin metabolism: 1, 1
- Miscellaneous: 1, 1
- Naphthalene degradation: 1, 1
- Unassigned: 1, 3
- Oxidative phosphorylation: 1, 1
- Lipoate metabolism: 1, 1
- Biosynthesis of siderophore group nonribosomal peptides: 1, 1
- Selenoamino acid metabolism: 1, 1
- Others: 1, 1
- Reactions with no subsystem: 1, 0